# Klf15
Organism: Mus musculus (translated from human by orthology)
Evidence: text mining, prediction, high-throughput screens or automatic expansion of pathway diagrams; not curated as such by hand
Identifier: Q9EPW2
Protein name: Krueppel-like factor 15

Text-mined or predicted regulation:
- Klf15 (Krueppel-like factor 15) induces transcription of Klf15 [ExTRI; PMID 23508109]
- Transcription factors without a cited paper, each regulates transcription of Klf15: Cebpa, Ctcf, E2f1, Hnf4a, Mitf, Tal1 [PAZAR, DoRothEA confidence D]; Clock [ReMap, DoRothEA confidence D]; Esr1 [ENCODE-proximal, PAZAR, DoRothEA confidence D]; Usf2 [HOCOMOCO, ReMap, DoRothEA confidence C]